Organism: Thiorhodococcus minor. Proteins placed by automatic annotation (unreviewed entries).

Member: 4-hydroxybenzoate polyprenyltransferase (EC 2.5.1.39). Genes: ubiA (G3446_13930, A0A6M0JZP4)
  all-trans-octaprenyl diphosphate + 4-hydroxybenzoate = 4-hydroxy-3-(all-trans-octaprenyl)benzoate + diphosphate [RHEA:27782]
Member: 2-methoxy-6-polyprenyl-1,4-benzoquinol methylase (EC 2.1.1.201); demethylmenaquinone methyltransferase (EC 2.1.1.163). Genes: ubiE (G3446_18770, A0A6M0K3P8)
  a 2-methoxy-6-(all-trans-polyprenyl)benzene-1,4-diol + S-adenosyl-L-methionine = a 5-methoxy-2-methyl-3-(all-trans-polyprenyl)benzene-1,4-diol + S-adenosyl-L-homocysteine + H(+) [RHEA:28286]
  a 2-demethylmenaquinol + S-adenosyl-L-methionine = a menaquinol + S-adenosyl-L-homocysteine + H(+) [RHEA:42640]
Member: 4-hydroxy-3-polyprenylbenzoate decarboxylase (EC 4.1.1.98). Genes: ubiD (G3446_10415, A0A6M0K116)
  a 4-hydroxy-3-(all-trans-polyprenyl)benzoate + H(+) = a 2-(all-trans-polyprenyl)phenol + CO2 [RHEA:41680]
Member: 3-demethylubiquinol 3-O-methyltransferase (EC 2.1.1.64); 2-polyprenyl-6-hydroxyphenol methylase (EC 2.1.1.222). Genes: ubiG (G3446_07995, A0A6M0JWE6), ubiG (G3446_15485, A0A6M0K1R7)
  a 3-demethylubiquinol + S-adenosyl-L-methionine = a ubiquinol + S-adenosyl-L-homocysteine + H(+) [RHEA:44380]
  a 3-(all-trans-polyprenyl)benzene-1,2-diol + S-adenosyl-L-methionine = a 2-methoxy-6-(all-trans-polyprenyl)phenol + S-adenosyl-L-homocysteine + H(+) [RHEA:31411]
Member: 3-demethoxyubiquinol 3-hydroxylase (EC 1.14.99.60). Genes: coq7 (G3446_24505, A0A6M0K6V4)
  a 5-methoxy-2-methyl-3-(all-trans-polyprenyl)benzene-1,4-diol + AH2 + O2 = a 3-demethylubiquinol + A + H2O [RHEA:50908]
Other members. Genes: ubiV (G3446_09465, A0A6M0JYF3), ubiK (G3446_12505, A0A6M0JYX5), ubiT (G3446_11945, A0A6M0JZW0), G3446_14345 (A0A6M0JZY9), ubiH (G3446_14340, A0A6M0K139), ubiU (G3446_09470, A0A6M0K1C3), ubiB (G3446_18780, A0A6M0K2C9), ubiJ (G3446_18775, A0A6M0K6E5)

Pathway: ubiquinone biosynthesis (cofactor biosynthesis) in Thiorhodococcus minor.
